Organism: Hordeum vulgare
Source: MapMan bin assignment (PLAZA 5.0)

Genes assigned to this bin (1):
- Horvu_MOREX_2H01G212300

MapMan bin: Protein biosynthesis > ribosome biogenesis > large ribosomal subunit (LSU) > LSU proteome > component RPL27a
Identifier: 17.1.2.1.28
Parent bin: Protein biosynthesis > ribosome biogenesis > large ribosomal subunit (LSU) > LSU proteome
